# Polyketide sugar unit biosynthesis - Lachnospiraceae bacterium KM106-2
KEGG pathway lbx00523
Organism: Lachnospiraceae bacterium KM106-2 (Prokaryotes > Bacteria > Clostridia > unclassified Lachnospiraceae)
Genes are placed on KEGG's reference pathway by orthology. The organism may not use every step.
Class: Metabolism > Metabolism of terpenoids and polyketides

dTDP-L-Rha biosynthesis, Glc-1P => dTDP-L-Rha (module M00793, complete in this genome)
1. D-Glucose 1-phosphate => dTDP-glucose. dTTP + D-Glucose 1-phosphate <=> Diphosphate + dTDP-glucose (R02328, EC 2.7.7.24). Catalysed by glucose-1-phosphate thymidylyltransferase: lbkm_2957.
2. dTDP-glucose => dTDP-4-oxo-6-deoxy-D-glucose. dTDP-glucose <=> dTDP-4-oxo-6-deoxy-D-glucose + H2O (R06513, EC 4.2.1.46). Catalysed by dTDP-glucose 4,6-dehydratase: lbkm_2955.
3. dTDP-4-oxo-6-deoxy-D-glucose <=> dTDP-4-dehydro-beta-L-rhamnose (R06514, EC 5.1.3.13). Catalysed by dTDP-4-dehydrorhamnose 3,5-epimerase: lbkm_2956.
4. dTDP-4-dehydro-beta-L-rhamnose => dTDP-L-rhamnose. dTDP-L-rhamnose + NADP+ <=> dTDP-4-dehydro-beta-L-rhamnose + NADPH + H+ (R02777, EC 1.1.1.133). Catalysed by dTDP-4-dehydrorhamnose reductase: lbkm_2954, lbkm_3347.

Modules complete in this genome
  dTDP-L-Rha biosynthesis, Glc-1P => dTDP-L-Rha (M00793)
